NAD(+) biosynthesis in Mediterraneibacter torques

Class: Cofactor biosynthesis. Proteins placed by automatic annotation (unreviewed entries).

Sub-pathway: iminoaspartate from L-aspartate (oxidase route)
Step 1 of 1: L-aspartate oxidase (EC 1.4.3.16). Genes: nadB_1 (RTSSTS7063_00058, A0A564U873)
  L-aspartate + O2 = iminosuccinate + H2O2 [RHEA:25876]

Sub-pathway: nicotinate D-ribonucleotide from nicotinate
Step 1 of 1: nicotinate phosphoribosyltransferase (EC 6.3.4.21). Genes: pncB2 (RTSSTS7063_02605, A0A564UKF1)
  5-phospho-alpha-D-ribose 1-diphosphate + nicotinate + ATP + H2O = nicotinate beta-D-ribonucleotide + ADP + phosphate + diphosphate [RHEA:36163]

Sub-pathway: quinolinate from iminoaspartate
Step 1 of 1: quinolinate synthase (EC 2.5.1.72). Genes: nadA (RTSSTS7063_00057, A0A174YIX5)
  iminosuccinate + dihydroxyacetone phosphate = quinolinate + phosphate + 2 H2O + H(+) [RHEA:25888]

Sub-pathway: nicotinate D-ribonucleotide from quinolinate
Step 1 of 1: nicotinate-nucleotide diphosphorylase (carboxylating) (EC 2.4.2.19). Genes: nadC (RTSSTS7063_00059, A0A656CRX9)
  nicotinate beta-D-ribonucleotide + CO2 + diphosphate = quinolinate + 5-phospho-alpha-D-ribose 1-diphosphate + 2 H(+) [RHEA:12733]

Sub-pathway: deamido-NAD(+) from nicotinate D-ribonucleotide
Step 1 of 1: nicotinate-nucleotide adenylyltransferase (EC 2.7.7.18). Genes: nadD (RTSSTS7063_00650, A0A564STZ6)
  nicotinate beta-D-ribonucleotide + ATP + H(+) = deamido-NAD(+) + diphosphate [RHEA:22860]

Sub-pathway: NAD(+) from deamido-NAD(+) (L-Gln route)
Step 1 of 1: NAD(+) synthase (glutamine-hydrolyzing) (EC 6.3.5.1). Genes: nadE (RTSSTS7063_01644, A0A564TTT6)
  deamido-NAD(+) + L-glutamine + ATP + H2O = L-glutamate + AMP + diphosphate + NAD(+) + H(+) [RHEA:24384]
